C5-Branched dibasic acid metabolism - Arcobacter nitrofigilis
KEGG pathway ant00660
Organism: Arcobacter nitrofigilis (Prokaryotes > Bacteria > Campylobacterota > Arcobacter)
Projected from a reference pathway through KEGG orthologs, so not all of it need apply to this organism.
Class: Metabolism > Carbohydrate metabolism

Isoleucine biosynthesis, pyruvate => 2-oxobutanoate (module M00535, partly present):
(1) Pyruvate => (R)-2-Methylmalate. Reaction R07399. No gene is listed for this step.
(2) (R)-2-Methylmalate <=> 2-Methylmaleate. (R)-2-Methylmalate <=> 2-Methylmaleate + H2O (R03896, EC 4.2.1.35). Catalysed by 3-isopropylmalate/(R)-2-methylmalate dehydratase large subunit: Arnit_0301; 3-isopropylmalate/(R)-2-methylmalate dehydratase small subunit: Arnit_1416.
(3) 2-Methylmaleate <=> D-erythro-3-Methylmalate. 2-Methylmaleate + H2O <=> D-erythro-3-Methylmalate (R03898, EC 4.2.1.35). Catalysed by 3-isopropylmalate/(R)-2-methylmalate dehydratase large subunit: Arnit_0301; 3-isopropylmalate/(R)-2-methylmalate dehydratase small subunit: Arnit_1416.
(4) D-erythro-3-Methylmalate <=> 2-Oxobutanoate. 2-Oxobutanoate + CO2 + NADH + H+ <=> D-erythro-3-Methylmalate + NAD+ (R00994, EC 1.1.1.85). Catalysed by 3-isopropylmalate dehydrogenase: Arnit_1417.

Further reactions:
- Pyruvate => (S)-2-Acetolactate. (S)-2-Acetolactate + CO2 <=> 2 Pyruvate (R00226, EC 2.2.1.6). Catalysed by acetolactate synthase I/II/III large subunit: Arnit_1784, Arnit_3065; acetolactate synthase I/III small subunit: Arnit_1783.
- L-threo-3-Methylaspartate <=> L-Glutamate (R00262, EC 5.4.99.1). Catalysed by methylaspartate mutase sigma subunit: Arnit_1894; methylaspartate mutase epsilon subunit: Arnit_1895.
- L-erythro-3-Methylmalyl-CoA <=> 2-Methylfumaryl-CoA. L-erythro-3-Methylmalyl-CoA <=> 2-Methylfumaryl-CoA + H2O (R05076, EC 4.2.1.148). Catalysed by 2-methylfumaryl-CoA hydratase: Arnit_2997.
- Itaconate <=> Itaconyl-CoA. ATP + Itaconate + CoA <=> ADP + Orthophosphate + Itaconyl-CoA (R02404, EC 6.2.1.5). Catalysed by succinyl-CoA synthetase alpha subunit: Arnit_2687; succinyl-CoA synthetase beta subunit: Arnit_2686.
